Reactions with no subsystem in Saccharomyces eubayanus (part 9 of 20)
Subsystem of ecModel_batch_improved (Yeast-Species-GEMs, ec_Saccharomyces_eubayanus_GEM), a genome-scale metabolic model of Saccharomyces eubayanus. It holds 3516 reactions and 650 genes.

- 56.2192 prot_pool => prot_A0A0L8RIQ0 in the cytoplasm. draw_prot_A0A0L8RIQ0, encoded by A0A0L8RIQ0_SACEU.
- 15.0349 prot_pool => prot_A0A0L8RIQ9 in the cytoplasm. draw_prot_A0A0L8RIQ9, encoded by A0A0L8RIQ9_SACEU.
- 104.513 prot_pool => prot_A0A0L8RIS5 in the cytoplasm. draw_prot_A0A0L8RIS5, encoded by A0A0L8RIS5_SACEU.
- H2O [Golgi] + Ca(2+) [cytoplasm] + ATP [Golgi] + 7.8468e-07 prot_A0A0L8RIS5 [cytoplasm] => H+ [Golgi] + phosphate [Golgi] + Ca(2+) [Golgi] + ADP [Golgi]. Calcium-transporting ATPase 2 (EC 3.6.3.8) (Golgi Ca(2+)-ATPase) (No1), encoded by A0A0L8RIS5_SACEU.
- 32.7728 prot_pool => prot_A0A0L8RIV5 in the cytoplasm. draw_prot_A0A0L8RIV5, encoded by A0A0L8RIV5_SACEU.
- 17.1893 prot_pool => prot_A0A0L8RIV8 in the cytoplasm. draw_prot_A0A0L8RIV8, encoded by A0A0L8RIV8_SACEU.
- 40.9641 prot_pool => prot_A0A0L8RIW7 in the cytoplasm. draw_prot_A0A0L8RIW7, encoded by A0A0L8RIW7_SACEU.
- 56.4184 prot_pool => prot_A0A0L8RIX4 in the cytoplasm. draw_prot_A0A0L8RIX4, encoded by A0A0L8RIX4_SACEU.
- 57.6164 prot_pool => prot_A0A0L8RJ21 in the cytoplasm. draw_prot_A0A0L8RJ21, encoded by A0A0L8RJ21_SACEU.
- 45.0769 prot_pool => prot_A0A0L8RJ24 in the cytoplasm. draw_prot_A0A0L8RJ24, encoded by A0A0L8RJ24_SACEU.
- 22.4375 prot_pool => prot_A0A0L8RJ26 in the cytoplasm. draw_prot_A0A0L8RJ26, encoded by A0A0L8RJ26_SACEU.
- 37.5136 prot_pool => prot_A0A0L8RJ32 in the cytoplasm. draw_prot_A0A0L8RJ32, encoded by A0A0L8RJ32_SACEU.
- 46.3014 prot_pool => prot_A0A0L8RJ42 in the cytoplasm. draw_prot_A0A0L8RJ42, encoded by A0A0L8RJ42_SACEU.
- 131.087 prot_pool => prot_A0A0L8RJ78 in the cytoplasm. draw_prot_A0A0L8RJ78, encoded by A0A0L8RJ78_SACEU.
- H2O [vacuole] + Ca(2+) [cytoplasm] + ATP [vacuole] + 7.8468e-07 prot_A0A0L8RJ78 [cytoplasm] => H+ [vacuole] + phosphate [vacuole] + Ca(2+) [vacuole] + ADP [vacuole]. Calcium-transporting ATPase 2 (EC 3.6.3.8) (Vacuolar Ca(2+)-ATPase) (No1), encoded by A0A0L8RJ78_SACEU.
- 68.2091 prot_pool => prot_A0A0L8RJ81 in the cytoplasm. draw_prot_A0A0L8RJ81, encoded by A0A0L8RJ81_SACEU.
- 85.6254 prot_pool => prot_A0A0L8RJG9 in the cytoplasm. draw_prot_A0A0L8RJG9, encoded by A0A0L8RJG9_SACEU.
- 17.0894 prot_pool => prot_A0A0L8RJJ7 in the cytoplasm. draw_prot_A0A0L8RJJ7, encoded by A0A0L8RJJ7_SACEU.
- 34.8554 prot_pool => prot_A0A0L8RJL2 in the cytoplasm. draw_prot_A0A0L8RJL2, encoded by A0A0L8RJL2_SACEU.
- 55.8359 prot_pool => prot_A0A0L8RJL9 in the cytoplasm. draw_prot_A0A0L8RJL9, encoded by A0A0L8RJL9_SACEU.
- 130.861 prot_pool => prot_A0A0L8RJM9 in the cytoplasm. draw_prot_A0A0L8RJM9, encoded by A0A0L8RJM9_SACEU.
- 61.6938 prot_pool => prot_A0A0L8RJN4 in the cytoplasm. draw_prot_A0A0L8RJN4, encoded by A0A0L8RJN4_SACEU.
- 35.8675 prot_pool => prot_A0A0L8RJP2 in the cytoplasm. draw_prot_A0A0L8RJP2, encoded by A0A0L8RJP2_SACEU.
- 101.338 prot_pool => prot_A0A0L8RJQ0 in the cytoplasm. draw_prot_A0A0L8RJQ0, encoded by A0A0L8RJQ0_SACEU.
- 53.7493 prot_pool => prot_A0A0L8RJU4 in the cytoplasm. draw_prot_A0A0L8RJU4, encoded by A0A0L8RJU4_SACEU.
- 16.3475 prot_pool => prot_A0A0L8RJU6 in the cytoplasm. draw_prot_A0A0L8RJU6, encoded by A0A0L8RJU6_SACEU.
- 46.763 prot_pool => prot_A0A0L8RJX1 in the cytoplasm. draw_prot_A0A0L8RJX1, encoded by A0A0L8RJX1_SACEU.
- 28.9884 prot_pool => prot_A0A0L8RJX3 in the cytoplasm. draw_prot_A0A0L8RJX3, encoded by A0A0L8RJX3_SACEU.
- 78.4081 prot_pool => prot_A0A0L8RJY3 in the cytoplasm. draw_prot_A0A0L8RJY3, encoded by A0A0L8RJY3_SACEU.
- 18.1296 prot_pool => prot_A0A0L8RJZ3 in the cytoplasm. draw_prot_A0A0L8RJZ3, encoded by A0A0L8RJZ3_SACEU.
- 40.026 prot_pool => prot_A0A0L8RK19 in the cytoplasm. draw_prot_A0A0L8RK19, encoded by A0A0L8RK19_SACEU.
- 43.8412 prot_pool => prot_A0A0L8RK24 in the cytoplasm. draw_prot_A0A0L8RK24, encoded by A0A0L8RK24_SACEU.
- 217.073 prot_pool => prot_A0A0L8RK38 in the cytoplasm. draw_prot_A0A0L8RK38, encoded by A0A0L8RK38_SACEU.
- 70.5169 prot_pool => prot_A0A0L8RK52 in the cytoplasm. draw_prot_A0A0L8RK52, encoded by A0A0L8RK52_SACEU.
- 107.87 prot_pool => prot_A0A0L8RK73 in the cytoplasm. draw_prot_A0A0L8RK73, encoded by A0A0L8RK73_SACEU.
- 12.6002 prot_pool => prot_A0A0L8RK84 in the cytoplasm. draw_prot_A0A0L8RK84, encoded by A0A0L8RK84_SACEU.
- 52.6319 prot_pool => prot_A0A0L8RK88 in the cytoplasm. draw_prot_A0A0L8RK88, encoded by A0A0L8RK88_SACEU.
- 108.254 prot_pool => prot_A0A0L8RK90 in the cytoplasm. draw_prot_A0A0L8RK90, encoded by A0A0L8RK90_SACEU.
- pmet_r_4181 [cytoplasm] + 3.9683e-06 prot_A0A0L8RK90 [cytoplasm] => ADP [cytoplasm] + H+ [cytoplasm] + phosphate [cytoplasm] + Mn(2+) [endoplasmic reticulum]. Manganese-transporting ATPase 1 (EC 3.6.3.-) (No1), encoded by A0A0L8RK90_SACEU.
- ADP [cytoplasm] + H+ [cytoplasm] + phosphate [cytoplasm] + Mn(2+) [endoplasmic reticulum] => pmet_r_4181_REV [cytoplasm]. Manganese-transporting ATPase 1 (EC 3.6.3.-) (reversible) (arm), encoded by A0A0L8RK90_SACEU or A0A0L8RKE4_SACEU.
- 8.1699e-06 prot_A0A0L8RK90 + pmet_r_4181_REV => ATP + H2O + Mn(2+) in the cytoplasm. Manganese-transporting ATPase 1 (EC 3.6.3.-) (reversible) (No1), encoded by A0A0L8RK90_SACEU.
- H+ [cytoplasm] + Mn(2+) [cytoplasm] => H+ [extracellular] + Mn(2+) [extracellular]. Mn(2+) transport (reversible), encoded by A0A0L8RK29_SACEU or A0A0L8RN80_SACEU or A0A0L8RI56_SACEU or A0A0L8RFY0_SACEU or A0A0L8RMB0_SACEU or A0A0L8RL44_SACEU or A0A0L8RE62_SACEU or A0A0L8RPE7_SACEU or A0A0L8RE62_SACEU or A0A0L8RMK4_SACEU. NOTES:added for BiomassUpdate (PR #174)
- H+ [extracellular] + Mn(2+) [extracellular] => H+ [cytoplasm] + Mn(2+) [cytoplasm]. Mn(2+) transport, encoded by A0A0L8RK29_SACEU or A0A0L8RN80_SACEU or A0A0L8RI56_SACEU or A0A0L8RFY0_SACEU or A0A0L8RMB0_SACEU or A0A0L8RL44_SACEU or A0A0L8RE62_SACEU or A0A0L8RPE7_SACEU or A0A0L8RE62_SACEU or A0A0L8RMK4_SACEU. NOTES:added for BiomassUpdate (PR #174)
- ATP + H2O + Mn(2+) => pmet_r_4181 in the cytoplasm. Manganese-transporting ATPase 1 (EC 3.6.3.-) (arm), encoded by A0A0L8RK90_SACEU or A0A0L8RKE4_SACEU.
- pmet_r_4181 [cytoplasm] + 7.8468e-07 prot_A0A0L8RKE4 [cytoplasm] => ADP [cytoplasm] + H+ [cytoplasm] + phosphate [cytoplasm] + Mn(2+) [endoplasmic reticulum]. Manganese-transporting ATPase 1 (EC 3.6.3.-) (No2), encoded by A0A0L8RKE4_SACEU.
- 2.8842e-07 prot_A0A0L8RKE4 + pmet_r_4181_REV => ATP + H2O + Mn(2+) in the cytoplasm. Manganese-transporting ATPase 1 (EC 3.6.3.-) (reversible) (No2), encoded by A0A0L8RKE4_SACEU.
- 64.4223 prot_pool => prot_A0A0L8RK92 in the cytoplasm. draw_prot_A0A0L8RK92, encoded by A0A0L8RK92_SACEU.
- 32.4308 prot_pool => prot_A0A0L8RK99 in the cytoplasm. draw_prot_A0A0L8RK99, encoded by A0A0L8RK99_SACEU.
- 59.6258 prot_pool => prot_A0A0L8RKD8 in the cytoplasm. draw_prot_A0A0L8RKD8, encoded by A0A0L8RKD8_SACEU.
- 27.3728 prot_pool => prot_A0A0L8RKD9 in the cytoplasm. draw_prot_A0A0L8RKD9, encoded by A0A0L8RKD9_SACEU.
- 135.358 prot_pool => prot_A0A0L8RKE4 in the cytoplasm. draw_prot_A0A0L8RKE4, encoded by A0A0L8RKE4_SACEU.
- 30.7031 prot_pool => prot_A0A0L8RKF8 in the cytoplasm. draw_prot_A0A0L8RKF8, encoded by A0A0L8RKF8_SACEU.
- 29.0919 prot_pool => prot_A0A0L8RKF9 in the cytoplasm. draw_prot_A0A0L8RKF9, encoded by A0A0L8RKF9_SACEU.
- 48.9798 prot_pool => prot_A0A0L8RKL0 in the cytoplasm. draw_prot_A0A0L8RKL0, encoded by A0A0L8RKL0_SACEU.
- 99.389 prot_pool => prot_A0A0L8RKP0 in the cytoplasm. draw_prot_A0A0L8RKP0, encoded by A0A0L8RKP0_SACEU.
- 64.4592 prot_pool => prot_A0A0L8RKS6 in the cytoplasm. draw_prot_A0A0L8RKS6, encoded by A0A0L8RKS6_SACEU.
- 42.2868 prot_pool => prot_A0A0L8RKT7 in the cytoplasm. draw_prot_A0A0L8RKT7, encoded by A0A0L8RKT7_SACEU.
- 53.9683 prot_pool => prot_A0A0L8RKX5 in the cytoplasm. draw_prot_A0A0L8RKX5, encoded by A0A0L8RKX5_SACEU.
- 23.9464 prot_pool => prot_A0A0L8RKX9 in the cytoplasm. draw_prot_A0A0L8RKX9, encoded by A0A0L8RKX9_SACEU.
- 5-formyltetrahydrofolic acid [mitochondrion] + ATP [mitochondrion] + 1.7042e-05 prot_A0A0L8RKX9 [cytoplasm] => 5,10-methenyl-THF [mitochondrion] + ADP [mitochondrion] + phosphate [mitochondrion]. 5-formethyltetrahydrofolate cyclo-ligase (No1), encoded by A0A0L8RKX9_SACEU.
- 5-formyltetrahydrofolic acid + ATP + H2O + 1.7042e-05 prot_A0A0L8RKX9 => 10-formyl-THF + ADP + H+ + phosphate in the cytoplasm. 5-formyltetrahydrofolate:10-formyltetrahydrofolate isomerase (No1), encoded by A0A0L8RKX9_SACEU.
- 10-formyl-THF + L-tyrosine => H+ + N-formyl-L-tyrosine + THF in the cytoplasm. L-tyrosine N-formyltransferase, encoded by A0A0L8RP73_SACEU.
- 10-formyl-THF + 5-phospho-ribosyl-glycineamide => 5'-phosphoribosyl-N-formylglycineamide + H+ + THF in the cytoplasm. glycinamide ribotide transformylase (EC 2.1.2.2), encoded by A0A0L8RP26_SACEU or A0A0L8RIP2_SACEU. NOTES: added after Gapfilling;
- 53.7944 prot_pool => prot_A0A0L8RKZ4 in the cytoplasm. draw_prot_A0A0L8RKZ4, encoded by A0A0L8RKZ4_SACEU.
- 39.0329 prot_pool => prot_A0A0L8RL11 in the cytoplasm. draw_prot_A0A0L8RL11, encoded by A0A0L8RL11_SACEU.
- 41.1744 prot_pool => prot_A0A0L8RL32 in the cytoplasm. draw_prot_A0A0L8RL32, encoded by A0A0L8RL32_SACEU.
- 53.704 prot_pool => prot_A0A0L8RL34 in the cytoplasm. draw_prot_A0A0L8RL34, encoded by A0A0L8RL34_SACEU.
- 64.2 prot_pool => prot_A0A0L8RL55 in the cytoplasm. draw_prot_A0A0L8RL55, encoded by A0A0L8RL55_SACEU.
- 17.2056 prot_pool => prot_A0A0L8RL65 in the cytoplasm. draw_prot_A0A0L8RL65, encoded by A0A0L8RL65_SACEU.
- 124.439 prot_pool => prot_A0A0L8RL68 in the cytoplasm. draw_prot_A0A0L8RL68, encoded by A0A0L8RL68_SACEU.
- 23.4479 prot_pool => prot_A0A0L8RL86 in the cytoplasm. draw_prot_A0A0L8RL86, encoded by A0A0L8RL86_SACEU.
- 39.3122 prot_pool => prot_A0A0L8RL88 in the cytoplasm. draw_prot_A0A0L8RL88, encoded by A0A0L8RL88_SACEU.
- 178.591 prot_pool => prot_A0A0L8RL89 in the cytoplasm. draw_prot_A0A0L8RL89, encoded by A0A0L8RL89_SACEU.
- pmet_r_3821 [Golgi membrane] + 1.0288e-10 prot_A0A0L8RL89 [cytoplasm] => phosphatidylethanolamine (1-16:0, 2-16:1) [endoplasmic reticulum membrane]. phosphatidylethanolamine (1-16:0, 2-16:1) transport, Golgi membrane-ER membrane (No1), encoded by A0A0L8RL89_SACEU.
- phosphatidylethanolamine (1-16:0, 2-16:1) [endoplasmic reticulum membrane] => 0.689954 phosphatidylethanolamine backbone [endoplasmic reticulum membrane] + 0.256429 C16:0 chain [cytoplasm] + 0.254413 C16:1 chain [cytoplasm]. phosphatidylethanolamine (1-16:0, 2-16:1) [endoplasmic reticulum membrane] SLIME rxn, no gene assigned. NOTES: pseudo-reaction part of the SLIMEr formalism (PR #112); units in mg/gDWh
- phosphatidylethanolamine backbone [endoplasmic reticulum membrane] => phosphatidylethanolamine backbone [cytoplasm]. phosphatidylethanolamine transport, ER membrane-cytoplasm, no gene assigned. NOTES: pseudo-reaction part of the SLIMEr formalism (PR #112); units in mg/gDWh
- phosphatidylethanolamine backbone [cytoplasm] => phosphatidylethanolamine backbone [endoplasmic reticulum membrane]. phosphatidylethanolamine transport, ER membrane-cytoplasm (reversible), no gene assigned. NOTES: pseudo-reaction part of the SLIMEr formalism (PR #112); units in mg/gDWh
- phosphatidylethanolamine (1-16:0, 2-16:1) [endoplasmic reticulum membrane] => phosphatidylethanolamine (1-16:0, 2-16:1) [lipid particle]. phosphatidylethanolamine (1-16:0, 2-16:1) transport, ER membrane-lipid particle, no gene assigned.
- phosphatidylethanolamine (1-16:0, 2-16:1) [lipid particle] => phosphatidylethanolamine (1-16:0, 2-16:1) [endoplasmic reticulum membrane]. phosphatidylethanolamine (1-16:0, 2-16:1) transport, ER membrane-lipid particle (reversible), no gene assigned.
- phosphatidylethanolamine (1-16:0, 2-16:1) [endoplasmic reticulum membrane] => phosphatidylethanolamine (1-16:0, 2-16:1) [mitochondrial membrane]. phosphatidylethanolamine (1-16:0, 2-16:1) transport, mitochondrial membrane-ER membrane (reversible), no gene assigned.
- phosphatidylethanolamine (1-16:0, 2-16:1) [mitochondrial membrane] => phosphatidylethanolamine (1-16:0, 2-16:1) [endoplasmic reticulum membrane]. phosphatidylethanolamine (1-16:0, 2-16:1) transport, mitochondrial membrane-ER membrane, no gene assigned.
- phosphatidylethanolamine (1-16:0, 2-16:1) [endoplasmic reticulum membrane] => phosphatidylethanolamine (1-16:0, 2-16:1) [vacuolar membrane]. phosphatidylethanolamine (1-16:0, 2-16:1) transport, vacuolar membrane-ER membrane (reversible), no gene assigned.
- phosphatidylethanolamine (1-16:0, 2-16:1) [vacuolar membrane] => phosphatidylethanolamine (1-16:0, 2-16:1) [endoplasmic reticulum membrane]. phosphatidylethanolamine (1-16:0, 2-16:1) transport, vacuolar membrane-ER membrane, no gene assigned.
- phosphatidylethanolamine (1-16:0, 2-16:1) => pmet_r_3885 in the endoplasmic reticulum membrane. phosphatidylethanolamine (1-16:0, 2-16:1) transport, ER membrane-cell envelope (arm), encoded by A0A0L8RL89_SACEU or A0A0L8RNC1_SACEU or A0A0L8RPX7_SACEU.
- 1.0288e-10 prot_A0A0L8RL89 [cytoplasm] + pmet_r_3885 [endoplasmic reticulum membrane] => phosphatidylethanolamine (1-16:0, 2-16:1) [cell envelope]. phosphatidylethanolamine (1-16:0, 2-16:1) transport, ER membrane-cell envelope (No1), encoded by A0A0L8RL89_SACEU.
- phosphatidylethanolamine (1-16:0, 2-16:1) => pmet_r_3885_REV in the cell envelope. phosphatidylethanolamine (1-16:0, 2-16:1) transport, ER membrane-cell envelope (reversible) (arm), encoded by A0A0L8RL89_SACEU or A0A0L8RNC1_SACEU or A0A0L8RPX7_SACEU.
- 1.0288e-10 prot_A0A0L8RL89 [cytoplasm] + pmet_r_3885_REV [cell envelope] => phosphatidylethanolamine (1-16:0, 2-16:1) [endoplasmic reticulum membrane]. phosphatidylethanolamine (1-16:0, 2-16:1) transport, ER membrane-cell envelope (reversible) (No1), encoded by A0A0L8RL89_SACEU.
- phosphatidylethanolamine (1-16:0, 2-16:1) => pmet_r_3821_REV in the endoplasmic reticulum membrane. phosphatidylethanolamine (1-16:0, 2-16:1) transport, Golgi membrane-ER membrane (reversible) (arm), encoded by A0A0L8RL89_SACEU or A0A0L8RNC1_SACEU or A0A0L8RPX7_SACEU.
- 1.0288e-10 prot_A0A0L8RL89 [cytoplasm] + pmet_r_3821_REV [endoplasmic reticulum membrane] => phosphatidylethanolamine (1-16:0, 2-16:1) [Golgi membrane]. phosphatidylethanolamine (1-16:0, 2-16:1) transport, Golgi membrane-ER membrane (reversible) (No1), encoded by A0A0L8RL89_SACEU.
- phosphatidylethanolamine (1-16:0, 2-16:1) => pmet_r_3821 in the Golgi membrane. phosphatidylethanolamine (1-16:0, 2-16:1) transport, Golgi membrane-ER membrane (arm), encoded by A0A0L8RL89_SACEU or A0A0L8RNC1_SACEU or A0A0L8RPX7_SACEU.
- pmet_r_3821 [Golgi membrane] + 1.0288e-10 prot_A0A0L8RNC1 [cytoplasm] => phosphatidylethanolamine (1-16:0, 2-16:1) [endoplasmic reticulum membrane]. phosphatidylethanolamine (1-16:0, 2-16:1) transport, Golgi membrane-ER membrane (No2), encoded by A0A0L8RNC1_SACEU.
- pmet_r_3821 [Golgi membrane] + 1.0288e-10 prot_A0A0L8RPX7 [cytoplasm] => phosphatidylethanolamine (1-16:0, 2-16:1) [endoplasmic reticulum membrane]. phosphatidylethanolamine (1-16:0, 2-16:1) transport, Golgi membrane-ER membrane (No3), encoded by A0A0L8RPX7_SACEU.
- 1.0288e-10 prot_A0A0L8RNC1 [cytoplasm] + pmet_r_3821_REV [endoplasmic reticulum membrane] => phosphatidylethanolamine (1-16:0, 2-16:1) [Golgi membrane]. phosphatidylethanolamine (1-16:0, 2-16:1) transport, Golgi membrane-ER membrane (reversible) (No2), encoded by A0A0L8RNC1_SACEU.
- 1.0288e-10 prot_A0A0L8RPX7 [cytoplasm] + pmet_r_3821_REV [endoplasmic reticulum membrane] => phosphatidylethanolamine (1-16:0, 2-16:1) [Golgi membrane]. phosphatidylethanolamine (1-16:0, 2-16:1) transport, Golgi membrane-ER membrane (reversible) (No3), encoded by A0A0L8RPX7_SACEU.
- 1.0288e-10 prot_A0A0L8RNC1 [cytoplasm] + pmet_r_3885_REV [cell envelope] => phosphatidylethanolamine (1-16:0, 2-16:1) [endoplasmic reticulum membrane]. phosphatidylethanolamine (1-16:0, 2-16:1) transport, ER membrane-cell envelope (reversible) (No2), encoded by A0A0L8RNC1_SACEU.
- 1.0288e-10 prot_A0A0L8RPX7 [cytoplasm] + pmet_r_3885_REV [cell envelope] => phosphatidylethanolamine (1-16:0, 2-16:1) [endoplasmic reticulum membrane]. phosphatidylethanolamine (1-16:0, 2-16:1) transport, ER membrane-cell envelope (reversible) (No3), encoded by A0A0L8RPX7_SACEU.
- 1.0288e-10 prot_A0A0L8RNC1 [cytoplasm] + pmet_r_3885 [endoplasmic reticulum membrane] => phosphatidylethanolamine (1-16:0, 2-16:1) [cell envelope]. phosphatidylethanolamine (1-16:0, 2-16:1) transport, ER membrane-cell envelope (No2), encoded by A0A0L8RNC1_SACEU.
- 1.0288e-10 prot_A0A0L8RPX7 [cytoplasm] + pmet_r_3885 [endoplasmic reticulum membrane] => phosphatidylethanolamine (1-16:0, 2-16:1) [cell envelope]. phosphatidylethanolamine (1-16:0, 2-16:1) transport, ER membrane-cell envelope (No3), encoded by A0A0L8RPX7_SACEU.
- 1.0288e-10 prot_A0A0L8RL89 [cytoplasm] + pmet_r_3822 [Golgi membrane] => phosphatidylethanolamine (1-16:1, 2-16:1) [endoplasmic reticulum membrane]. phosphatidylethanolamine (1-16:1, 2-16:1) transport, Golgi membrane-ER membrane (No1), encoded by A0A0L8RL89_SACEU.
- phosphatidylethanolamine (1-16:1, 2-16:1) [endoplasmic reticulum membrane] => 0.687939 phosphatidylethanolamine backbone [endoplasmic reticulum membrane] + 0.508826 C16:1 chain [cytoplasm]. phosphatidylethanolamine (1-16:1, 2-16:1) [endoplasmic reticulum membrane] SLIME rxn, no gene assigned. NOTES: pseudo-reaction part of the SLIMEr formalism (PR #112); units in mg/gDWh
- phosphatidylethanolamine (1-16:1, 2-16:1) [endoplasmic reticulum membrane] => phosphatidylethanolamine (1-16:1, 2-16:1) [lipid particle]. phosphatidylethanolamine (1-16:1, 2-16:1) transport, ER membrane-lipid particle, no gene assigned.
- phosphatidylethanolamine (1-16:1, 2-16:1) [lipid particle] => phosphatidylethanolamine (1-16:1, 2-16:1) [endoplasmic reticulum membrane]. phosphatidylethanolamine (1-16:1, 2-16:1) transport, ER membrane-lipid particle (reversible), no gene assigned.
- phosphatidylethanolamine (1-16:1, 2-16:1) [endoplasmic reticulum membrane] => phosphatidylethanolamine (1-16:1, 2-16:1) [mitochondrial membrane]. phosphatidylethanolamine (1-16:1, 2-16:1) transport, mitochondrial membrane-ER membrane (reversible), no gene assigned.
- phosphatidylethanolamine (1-16:1, 2-16:1) [mitochondrial membrane] => phosphatidylethanolamine (1-16:1, 2-16:1) [endoplasmic reticulum membrane]. phosphatidylethanolamine (1-16:1, 2-16:1) transport, mitochondrial membrane-ER membrane, no gene assigned.
- phosphatidylethanolamine (1-16:1, 2-16:1) [endoplasmic reticulum membrane] => phosphatidylethanolamine (1-16:1, 2-16:1) [vacuolar membrane]. phosphatidylethanolamine (1-16:1, 2-16:1) transport, vacuolar membrane-ER membrane (reversible), no gene assigned.
- phosphatidylethanolamine (1-16:1, 2-16:1) [vacuolar membrane] => phosphatidylethanolamine (1-16:1, 2-16:1) [endoplasmic reticulum membrane]. phosphatidylethanolamine (1-16:1, 2-16:1) transport, vacuolar membrane-ER membrane, no gene assigned.
- phosphatidylethanolamine (1-16:1, 2-16:1) => pmet_r_3886 in the endoplasmic reticulum membrane. phosphatidylethanolamine (1-16:1, 2-16:1) transport, ER membrane-cell envelope (arm), encoded by A0A0L8RL89_SACEU or A0A0L8RNC1_SACEU or A0A0L8RPX7_SACEU.
- 1.0288e-10 prot_A0A0L8RL89 [cytoplasm] + pmet_r_3886 [endoplasmic reticulum membrane] => phosphatidylethanolamine (1-16:1, 2-16:1) [cell envelope]. phosphatidylethanolamine (1-16:1, 2-16:1) transport, ER membrane-cell envelope (No1), encoded by A0A0L8RL89_SACEU.
- phosphatidylethanolamine (1-16:1, 2-16:1) => pmet_r_3886_REV in the cell envelope. phosphatidylethanolamine (1-16:1, 2-16:1) transport, ER membrane-cell envelope (reversible) (arm), encoded by A0A0L8RL89_SACEU or A0A0L8RNC1_SACEU or A0A0L8RPX7_SACEU.
- 1.0288e-10 prot_A0A0L8RL89 [cytoplasm] + pmet_r_3886_REV [cell envelope] => phosphatidylethanolamine (1-16:1, 2-16:1) [endoplasmic reticulum membrane]. phosphatidylethanolamine (1-16:1, 2-16:1) transport, ER membrane-cell envelope (reversible) (No1), encoded by A0A0L8RL89_SACEU.
- phosphatidylethanolamine (1-16:1, 2-16:1) => pmet_r_3822_REV in the endoplasmic reticulum membrane. phosphatidylethanolamine (1-16:1, 2-16:1) transport, Golgi membrane-ER membrane (reversible) (arm), encoded by A0A0L8RL89_SACEU or A0A0L8RNC1_SACEU or A0A0L8RPX7_SACEU.
- 1.0288e-10 prot_A0A0L8RL89 [cytoplasm] + pmet_r_3822_REV [endoplasmic reticulum membrane] => phosphatidylethanolamine (1-16:1, 2-16:1) [Golgi membrane]. phosphatidylethanolamine (1-16:1, 2-16:1) transport, Golgi membrane-ER membrane (reversible) (No1), encoded by A0A0L8RL89_SACEU.
- phosphatidylethanolamine (1-16:1, 2-16:1) => pmet_r_3822 in the Golgi membrane. phosphatidylethanolamine (1-16:1, 2-16:1) transport, Golgi membrane-ER membrane (arm), encoded by A0A0L8RL89_SACEU or A0A0L8RNC1_SACEU or A0A0L8RPX7_SACEU.
- 1.0288e-10 prot_A0A0L8RNC1 [cytoplasm] + pmet_r_3822 [Golgi membrane] => phosphatidylethanolamine (1-16:1, 2-16:1) [endoplasmic reticulum membrane]. phosphatidylethanolamine (1-16:1, 2-16:1) transport, Golgi membrane-ER membrane (No2), encoded by A0A0L8RNC1_SACEU.
- 1.0288e-10 prot_A0A0L8RPX7 [cytoplasm] + pmet_r_3822 [Golgi membrane] => phosphatidylethanolamine (1-16:1, 2-16:1) [endoplasmic reticulum membrane]. phosphatidylethanolamine (1-16:1, 2-16:1) transport, Golgi membrane-ER membrane (No3), encoded by A0A0L8RPX7_SACEU.
- 1.0288e-10 prot_A0A0L8RNC1 [cytoplasm] + pmet_r_3822_REV [endoplasmic reticulum membrane] => phosphatidylethanolamine (1-16:1, 2-16:1) [Golgi membrane]. phosphatidylethanolamine (1-16:1, 2-16:1) transport, Golgi membrane-ER membrane (reversible) (No2), encoded by A0A0L8RNC1_SACEU.
- 1.0288e-10 prot_A0A0L8RPX7 [cytoplasm] + pmet_r_3822_REV [endoplasmic reticulum membrane] => phosphatidylethanolamine (1-16:1, 2-16:1) [Golgi membrane]. phosphatidylethanolamine (1-16:1, 2-16:1) transport, Golgi membrane-ER membrane (reversible) (No3), encoded by A0A0L8RPX7_SACEU.
- 1.0288e-10 prot_A0A0L8RNC1 [cytoplasm] + pmet_r_3886_REV [cell envelope] => phosphatidylethanolamine (1-16:1, 2-16:1) [endoplasmic reticulum membrane]. phosphatidylethanolamine (1-16:1, 2-16:1) transport, ER membrane-cell envelope (reversible) (No2), encoded by A0A0L8RNC1_SACEU.
- 1.0288e-10 prot_A0A0L8RPX7 [cytoplasm] + pmet_r_3886_REV [cell envelope] => phosphatidylethanolamine (1-16:1, 2-16:1) [endoplasmic reticulum membrane]. phosphatidylethanolamine (1-16:1, 2-16:1) transport, ER membrane-cell envelope (reversible) (No3), encoded by A0A0L8RPX7_SACEU.
- 1.0288e-10 prot_A0A0L8RNC1 [cytoplasm] + pmet_r_3886 [endoplasmic reticulum membrane] => phosphatidylethanolamine (1-16:1, 2-16:1) [cell envelope]. phosphatidylethanolamine (1-16:1, 2-16:1) transport, ER membrane-cell envelope (No2), encoded by A0A0L8RNC1_SACEU.
- 1.0288e-10 prot_A0A0L8RPX7 [cytoplasm] + pmet_r_3886 [endoplasmic reticulum membrane] => phosphatidylethanolamine (1-16:1, 2-16:1) [cell envelope]. phosphatidylethanolamine (1-16:1, 2-16:1) transport, ER membrane-cell envelope (No3), encoded by A0A0L8RPX7_SACEU.
- 1.0288e-10 prot_A0A0L8RL89 [cytoplasm] + pmet_r_3823 [Golgi membrane] => phosphatidylethanolamine (1-18:0, 2-16:1) [endoplasmic reticulum membrane]. phosphatidylethanolamine (1-18:0, 2-16:1) transport, Golgi membrane-ER membrane (No1), encoded by A0A0L8RL89_SACEU.
- phosphatidylethanolamine (1-18:0, 2-16:1) [endoplasmic reticulum membrane] => 0.718008 phosphatidylethanolamine backbone [endoplasmic reticulum membrane] + 0.254413 C16:1 chain [cytoplasm] + 0.284483 C18:0 chain [cytoplasm]. phosphatidylethanolamine (1-18:0, 2-16:1) [endoplasmic reticulum membrane] SLIME rxn, no gene assigned. NOTES: pseudo-reaction part of the SLIMEr formalism (PR #112); units in mg/gDWh
- phosphatidylethanolamine (1-18:0, 2-16:1) [endoplasmic reticulum membrane] => phosphatidylethanolamine (1-18:0, 2-16:1) [lipid particle]. phosphatidylethanolamine (1-18:0, 2-16:1) transport, ER membrane-lipid particle, no gene assigned.
- phosphatidylethanolamine (1-18:0, 2-16:1) [lipid particle] => phosphatidylethanolamine (1-18:0, 2-16:1) [endoplasmic reticulum membrane]. phosphatidylethanolamine (1-18:0, 2-16:1) transport, ER membrane-lipid particle (reversible), no gene assigned.
- phosphatidylethanolamine (1-18:0, 2-16:1) [endoplasmic reticulum membrane] => phosphatidylethanolamine (1-18:0, 2-16:1) [mitochondrial membrane]. phosphatidylethanolamine (1-18:0, 2-16:1) transport, mitochondrial membrane-ER membrane (reversible), no gene assigned.
- phosphatidylethanolamine (1-18:0, 2-16:1) [mitochondrial membrane] => phosphatidylethanolamine (1-18:0, 2-16:1) [endoplasmic reticulum membrane]. phosphatidylethanolamine (1-18:0, 2-16:1) transport, mitochondrial membrane-ER membrane, no gene assigned.
- phosphatidylethanolamine (1-18:0, 2-16:1) [endoplasmic reticulum membrane] => phosphatidylethanolamine (1-18:0, 2-16:1) [vacuolar membrane]. phosphatidylethanolamine (1-18:0, 2-16:1) transport, vacuolar membrane-ER membrane (reversible), no gene assigned.
- phosphatidylethanolamine (1-18:0, 2-16:1) [vacuolar membrane] => phosphatidylethanolamine (1-18:0, 2-16:1) [endoplasmic reticulum membrane]. phosphatidylethanolamine (1-18:0, 2-16:1) transport, vacuolar membrane-ER membrane, no gene assigned.
- phosphatidylethanolamine (1-18:0, 2-16:1) => pmet_r_3887 in the endoplasmic reticulum membrane. phosphatidylethanolamine (1-18:0, 2-16:1) transport, ER membrane-cell envelope (arm), encoded by A0A0L8RL89_SACEU or A0A0L8RNC1_SACEU or A0A0L8RPX7_SACEU.
- 1.0288e-10 prot_A0A0L8RL89 [cytoplasm] + pmet_r_3887 [endoplasmic reticulum membrane] => phosphatidylethanolamine (1-18:0, 2-16:1) [cell envelope]. phosphatidylethanolamine (1-18:0, 2-16:1) transport, ER membrane-cell envelope (No1), encoded by A0A0L8RL89_SACEU.
- phosphatidylethanolamine (1-18:0, 2-16:1) => pmet_r_3887_REV in the cell envelope. phosphatidylethanolamine (1-18:0, 2-16:1) transport, ER membrane-cell envelope (reversible) (arm), encoded by A0A0L8RL89_SACEU or A0A0L8RNC1_SACEU or A0A0L8RPX7_SACEU.
- 1.0288e-10 prot_A0A0L8RL89 [cytoplasm] + pmet_r_3887_REV [cell envelope] => phosphatidylethanolamine (1-18:0, 2-16:1) [endoplasmic reticulum membrane]. phosphatidylethanolamine (1-18:0, 2-16:1) transport, ER membrane-cell envelope (reversible) (No1), encoded by A0A0L8RL89_SACEU.
- phosphatidylethanolamine (1-18:0, 2-16:1) => pmet_r_3823_REV in the endoplasmic reticulum membrane. phosphatidylethanolamine (1-18:0, 2-16:1) transport, Golgi membrane-ER membrane (reversible) (arm), encoded by A0A0L8RL89_SACEU or A0A0L8RNC1_SACEU or A0A0L8RPX7_SACEU.
- 1.0288e-10 prot_A0A0L8RL89 [cytoplasm] + pmet_r_3823_REV [endoplasmic reticulum membrane] => phosphatidylethanolamine (1-18:0, 2-16:1) [Golgi membrane]. phosphatidylethanolamine (1-18:0, 2-16:1) transport, Golgi membrane-ER membrane (reversible) (No1), encoded by A0A0L8RL89_SACEU.
- phosphatidylethanolamine (1-18:0, 2-16:1) => pmet_r_3823 in the Golgi membrane. phosphatidylethanolamine (1-18:0, 2-16:1) transport, Golgi membrane-ER membrane (arm), encoded by A0A0L8RL89_SACEU or A0A0L8RNC1_SACEU or A0A0L8RPX7_SACEU.
- 1.0288e-10 prot_A0A0L8RNC1 [cytoplasm] + pmet_r_3823 [Golgi membrane] => phosphatidylethanolamine (1-18:0, 2-16:1) [endoplasmic reticulum membrane]. phosphatidylethanolamine (1-18:0, 2-16:1) transport, Golgi membrane-ER membrane (No2), encoded by A0A0L8RNC1_SACEU.
- 1.0288e-10 prot_A0A0L8RPX7 [cytoplasm] + pmet_r_3823 [Golgi membrane] => phosphatidylethanolamine (1-18:0, 2-16:1) [endoplasmic reticulum membrane]. phosphatidylethanolamine (1-18:0, 2-16:1) transport, Golgi membrane-ER membrane (No3), encoded by A0A0L8RPX7_SACEU.
- 1.0288e-10 prot_A0A0L8RNC1 [cytoplasm] + pmet_r_3823_REV [endoplasmic reticulum membrane] => phosphatidylethanolamine (1-18:0, 2-16:1) [Golgi membrane]. phosphatidylethanolamine (1-18:0, 2-16:1) transport, Golgi membrane-ER membrane (reversible) (No2), encoded by A0A0L8RNC1_SACEU.
- 1.0288e-10 prot_A0A0L8RPX7 [cytoplasm] + pmet_r_3823_REV [endoplasmic reticulum membrane] => phosphatidylethanolamine (1-18:0, 2-16:1) [Golgi membrane]. phosphatidylethanolamine (1-18:0, 2-16:1) transport, Golgi membrane-ER membrane (reversible) (No3), encoded by A0A0L8RPX7_SACEU.
- 1.0288e-10 prot_A0A0L8RNC1 [cytoplasm] + pmet_r_3887_REV [cell envelope] => phosphatidylethanolamine (1-18:0, 2-16:1) [endoplasmic reticulum membrane]. phosphatidylethanolamine (1-18:0, 2-16:1) transport, ER membrane-cell envelope (reversible) (No2), encoded by A0A0L8RNC1_SACEU.
- 1.0288e-10 prot_A0A0L8RPX7 [cytoplasm] + pmet_r_3887_REV [cell envelope] => phosphatidylethanolamine (1-18:0, 2-16:1) [endoplasmic reticulum membrane]. phosphatidylethanolamine (1-18:0, 2-16:1) transport, ER membrane-cell envelope (reversible) (No3), encoded by A0A0L8RPX7_SACEU.
- 1.0288e-10 prot_A0A0L8RNC1 [cytoplasm] + pmet_r_3887 [endoplasmic reticulum membrane] => phosphatidylethanolamine (1-18:0, 2-16:1) [cell envelope]. phosphatidylethanolamine (1-18:0, 2-16:1) transport, ER membrane-cell envelope (No2), encoded by A0A0L8RNC1_SACEU.
- 1.0288e-10 prot_A0A0L8RPX7 [cytoplasm] + pmet_r_3887 [endoplasmic reticulum membrane] => phosphatidylethanolamine (1-18:0, 2-16:1) [cell envelope]. phosphatidylethanolamine (1-18:0, 2-16:1) transport, ER membrane-cell envelope (No3), encoded by A0A0L8RPX7_SACEU.
- 1.0288e-10 prot_A0A0L8RL89 [cytoplasm] + pmet_r_3824 [Golgi membrane] => phosphatidylethanolamine (1-18:1, 2-16:1) [endoplasmic reticulum membrane]. phosphatidylethanolamine (1-18:1, 2-16:1) transport, Golgi membrane-ER membrane (No1), encoded by A0A0L8RL89_SACEU.
- phosphatidylethanolamine (1-18:1, 2-16:1) [endoplasmic reticulum membrane] => 0.715992 phosphatidylethanolamine backbone [endoplasmic reticulum membrane] + 0.254413 C16:1 chain [cytoplasm] + 0.282467 C18:1 chain [cytoplasm]. phosphatidylethanolamine (1-18:1, 2-16:1) [endoplasmic reticulum membrane] SLIME rxn, no gene assigned. NOTES: pseudo-reaction part of the SLIMEr formalism (PR #112); units in mg/gDWh
- phosphatidylethanolamine (1-18:1, 2-16:1) [endoplasmic reticulum membrane] => phosphatidylethanolamine (1-18:1, 2-16:1) [lipid particle]. phosphatidylethanolamine (1-18:1, 2-16:1) transport, ER membrane-lipid particle, no gene assigned.
- phosphatidylethanolamine (1-18:1, 2-16:1) [lipid particle] => phosphatidylethanolamine (1-18:1, 2-16:1) [endoplasmic reticulum membrane]. phosphatidylethanolamine (1-18:1, 2-16:1) transport, ER membrane-lipid particle (reversible), no gene assigned.
- phosphatidylethanolamine (1-18:1, 2-16:1) [endoplasmic reticulum membrane] => phosphatidylethanolamine (1-18:1, 2-16:1) [mitochondrial membrane]. phosphatidylethanolamine (1-18:1, 2-16:1) transport, mitochondrial membrane-ER membrane (reversible), no gene assigned.
- phosphatidylethanolamine (1-18:1, 2-16:1) [mitochondrial membrane] => phosphatidylethanolamine (1-18:1, 2-16:1) [endoplasmic reticulum membrane]. phosphatidylethanolamine (1-18:1, 2-16:1) transport, mitochondrial membrane-ER membrane, no gene assigned.
- phosphatidylethanolamine (1-18:1, 2-16:1) [endoplasmic reticulum membrane] => phosphatidylethanolamine (1-18:1, 2-16:1) [vacuolar membrane]. phosphatidylethanolamine (1-18:1, 2-16:1) transport, vacuolar membrane-ER membrane (reversible), no gene assigned.
- phosphatidylethanolamine (1-18:1, 2-16:1) [vacuolar membrane] => phosphatidylethanolamine (1-18:1, 2-16:1) [endoplasmic reticulum membrane]. phosphatidylethanolamine (1-18:1, 2-16:1) transport, vacuolar membrane-ER membrane, no gene assigned.
- phosphatidylethanolamine (1-18:1, 2-16:1) => pmet_r_3888 in the endoplasmic reticulum membrane. phosphatidylethanolamine (1-18:1, 2-16:1) transport, ER membrane-cell envelope (arm), encoded by A0A0L8RL89_SACEU or A0A0L8RNC1_SACEU or A0A0L8RPX7_SACEU.
- 1.0288e-10 prot_A0A0L8RL89 [cytoplasm] + pmet_r_3888 [endoplasmic reticulum membrane] => phosphatidylethanolamine (1-18:1, 2-16:1) [cell envelope]. phosphatidylethanolamine (1-18:1, 2-16:1) transport, ER membrane-cell envelope (No1), encoded by A0A0L8RL89_SACEU.
- phosphatidylethanolamine (1-18:1, 2-16:1) => pmet_r_3888_REV in the cell envelope. phosphatidylethanolamine (1-18:1, 2-16:1) transport, ER membrane-cell envelope (reversible) (arm), encoded by A0A0L8RL89_SACEU or A0A0L8RNC1_SACEU or A0A0L8RPX7_SACEU.
- 1.0288e-10 prot_A0A0L8RL89 [cytoplasm] + pmet_r_3888_REV [cell envelope] => phosphatidylethanolamine (1-18:1, 2-16:1) [endoplasmic reticulum membrane]. phosphatidylethanolamine (1-18:1, 2-16:1) transport, ER membrane-cell envelope (reversible) (No1), encoded by A0A0L8RL89_SACEU.
- phosphatidylethanolamine (1-18:1, 2-16:1) => pmet_r_3824_REV in the endoplasmic reticulum membrane. phosphatidylethanolamine (1-18:1, 2-16:1) transport, Golgi membrane-ER membrane (reversible) (arm), encoded by A0A0L8RL89_SACEU or A0A0L8RNC1_SACEU or A0A0L8RPX7_SACEU.
- 1.0288e-10 prot_A0A0L8RL89 [cytoplasm] + pmet_r_3824_REV [endoplasmic reticulum membrane] => phosphatidylethanolamine (1-18:1, 2-16:1) [Golgi membrane]. phosphatidylethanolamine (1-18:1, 2-16:1) transport, Golgi membrane-ER membrane (reversible) (No1), encoded by A0A0L8RL89_SACEU.
- phosphatidylethanolamine (1-18:1, 2-16:1) => pmet_r_3824 in the Golgi membrane. phosphatidylethanolamine (1-18:1, 2-16:1) transport, Golgi membrane-ER membrane (arm), encoded by A0A0L8RL89_SACEU or A0A0L8RNC1_SACEU or A0A0L8RPX7_SACEU.
- 1.0288e-10 prot_A0A0L8RNC1 [cytoplasm] + pmet_r_3824 [Golgi membrane] => phosphatidylethanolamine (1-18:1, 2-16:1) [endoplasmic reticulum membrane]. phosphatidylethanolamine (1-18:1, 2-16:1) transport, Golgi membrane-ER membrane (No2), encoded by A0A0L8RNC1_SACEU.
- 1.0288e-10 prot_A0A0L8RPX7 [cytoplasm] + pmet_r_3824 [Golgi membrane] => phosphatidylethanolamine (1-18:1, 2-16:1) [endoplasmic reticulum membrane]. phosphatidylethanolamine (1-18:1, 2-16:1) transport, Golgi membrane-ER membrane (No3), encoded by A0A0L8RPX7_SACEU.
- 1.0288e-10 prot_A0A0L8RNC1 [cytoplasm] + pmet_r_3824_REV [endoplasmic reticulum membrane] => phosphatidylethanolamine (1-18:1, 2-16:1) [Golgi membrane]. phosphatidylethanolamine (1-18:1, 2-16:1) transport, Golgi membrane-ER membrane (reversible) (No2), encoded by A0A0L8RNC1_SACEU.
- 1.0288e-10 prot_A0A0L8RPX7 [cytoplasm] + pmet_r_3824_REV [endoplasmic reticulum membrane] => phosphatidylethanolamine (1-18:1, 2-16:1) [Golgi membrane]. phosphatidylethanolamine (1-18:1, 2-16:1) transport, Golgi membrane-ER membrane (reversible) (No3), encoded by A0A0L8RPX7_SACEU.
- 1.0288e-10 prot_A0A0L8RNC1 [cytoplasm] + pmet_r_3888_REV [cell envelope] => phosphatidylethanolamine (1-18:1, 2-16:1) [endoplasmic reticulum membrane]. phosphatidylethanolamine (1-18:1, 2-16:1) transport, ER membrane-cell envelope (reversible) (No2), encoded by A0A0L8RNC1_SACEU.
- 1.0288e-10 prot_A0A0L8RPX7 [cytoplasm] + pmet_r_3888_REV [cell envelope] => phosphatidylethanolamine (1-18:1, 2-16:1) [endoplasmic reticulum membrane]. phosphatidylethanolamine (1-18:1, 2-16:1) transport, ER membrane-cell envelope (reversible) (No3), encoded by A0A0L8RPX7_SACEU.
- 1.0288e-10 prot_A0A0L8RNC1 [cytoplasm] + pmet_r_3888 [endoplasmic reticulum membrane] => phosphatidylethanolamine (1-18:1, 2-16:1) [cell envelope]. phosphatidylethanolamine (1-18:1, 2-16:1) transport, ER membrane-cell envelope (No2), encoded by A0A0L8RNC1_SACEU.
- 1.0288e-10 prot_A0A0L8RPX7 [cytoplasm] + pmet_r_3888 [endoplasmic reticulum membrane] => phosphatidylethanolamine (1-18:1, 2-16:1) [cell envelope]. phosphatidylethanolamine (1-18:1, 2-16:1) transport, ER membrane-cell envelope (No3), encoded by A0A0L8RPX7_SACEU.
- 1.0288e-10 prot_A0A0L8RL89 [cytoplasm] + pmet_r_3825 [Golgi membrane] => phosphatidylethanolamine (1-16:0, 2-18:1) [endoplasmic reticulum membrane]. phosphatidylethanolamine (1-16:0, 2-18:1) transport, Golgi membrane-ER membrane (No1), encoded by A0A0L8RL89_SACEU.
- phosphatidylethanolamine (1-16:0, 2-18:1) [endoplasmic reticulum membrane] => 0.718008 phosphatidylethanolamine backbone [endoplasmic reticulum membrane] + 0.256429 C16:0 chain [cytoplasm] + 0.282467 C18:1 chain [cytoplasm]. phosphatidylethanolamine (1-16:0, 2-18:1) [endoplasmic reticulum membrane] SLIME rxn, no gene assigned. NOTES: pseudo-reaction part of the SLIMEr formalism (PR #112); units in mg/gDWh
- phosphatidylethanolamine (1-16:0, 2-18:1) [endoplasmic reticulum membrane] => phosphatidylethanolamine (1-16:0, 2-18:1) [lipid particle]. phosphatidylethanolamine (1-16:0, 2-18:1) transport, ER membrane-lipid particle, no gene assigned.
- phosphatidylethanolamine (1-16:0, 2-18:1) [lipid particle] => phosphatidylethanolamine (1-16:0, 2-18:1) [endoplasmic reticulum membrane]. phosphatidylethanolamine (1-16:0, 2-18:1) transport, ER membrane-lipid particle (reversible), no gene assigned.
- phosphatidylethanolamine (1-16:0, 2-18:1) [endoplasmic reticulum membrane] => phosphatidylethanolamine (1-16:0, 2-18:1) [mitochondrial membrane]. phosphatidylethanolamine (1-16:0, 2-18:1) transport, mitochondrial membrane-ER membrane (reversible), no gene assigned.
- phosphatidylethanolamine (1-16:0, 2-18:1) [mitochondrial membrane] => phosphatidylethanolamine (1-16:0, 2-18:1) [endoplasmic reticulum membrane]. phosphatidylethanolamine (1-16:0, 2-18:1) transport, mitochondrial membrane-ER membrane, no gene assigned.
- phosphatidylethanolamine (1-16:0, 2-18:1) [endoplasmic reticulum membrane] => phosphatidylethanolamine (1-16:0, 2-18:1) [vacuolar membrane]. phosphatidylethanolamine (1-16:0, 2-18:1) transport, vacuolar membrane-ER membrane (reversible), no gene assigned.
- phosphatidylethanolamine (1-16:0, 2-18:1) [vacuolar membrane] => phosphatidylethanolamine (1-16:0, 2-18:1) [endoplasmic reticulum membrane]. phosphatidylethanolamine (1-16:0, 2-18:1) transport, vacuolar membrane-ER membrane, no gene assigned.